Chorismate biosynthesis in Nonomuraea zeae

Class: Metabolic intermediate biosynthesis. Proteins placed by automatic annotation (unreviewed entries).

Sub-pathway: chorismate from D-erythrose 4-phosphate and phosphoenolpyruvate
Step 1 of 7: 3-deoxy-7-phosphoheptulonate synthase (EC 2.5.1.54). Genes: ETD85_26985 (A0A5S4GDQ5)
  D-erythrose 4-phosphate + phosphoenolpyruvate + H2O = 7-phospho-2-dehydro-3-deoxy-D-arabino-heptonate + phosphate [RHEA:14717]
Step 2 of 7: 3-dehydroquinate synthase (EC 4.2.3.4). Genes: aroB (ETD85_20195, A0A5S4H395)
  7-phospho-2-dehydro-3-deoxy-D-arabino-heptonate = 3-dehydroquinate + phosphate [RHEA:21968]
Step 3 of 7: 3-dehydroquinate dehydratase (EC 4.2.1.10). Genes: aroQ (ETD85_20200, A0A5S4GL25), aroQ (ETD85_04385, A0A5S4H0X8)
  3-dehydroquinate = 3-dehydroshikimate + H2O [RHEA:21096]
Step 4 of 7: shikimate dehydrogenase (NADP(+)) (EC 1.1.1.25); quinate/shikimate dehydrogenase [NAD(P)(+)] (EC 1.1.1.282); quinate/shikimate dehydrogenase (NAD(+)) (EC 1.1.1.24). Genes: aroE (ETD85_04390, A0A5S4H019)
  shikimate + NADP(+) = 3-dehydroshikimate + NADPH + H(+) [RHEA:17737]
  L-quinate + NAD(+) = 3-dehydroquinate + NADH + H(+) [RHEA:22364]
  shikimate + NAD(+) = 3-dehydroshikimate + NADH + H(+) [RHEA:17741]
Step 5 of 7: shikimate kinase (EC 2.7.1.71). Genes: aroK (ETD85_20190, A0A5S4GK40)
  shikimate + ATP = 3-phosphoshikimate + ADP + H(+) [RHEA:13121]
Step 6 of 7: 3-phosphoshikimate 1-carboxyvinyltransferase (EC 2.5.1.19). Genes: aroA (ETD85_42175, A0A5S4G0S6), aroA (ETD85_25465, A0A5S4GEV1)
  3-phosphoshikimate + phosphoenolpyruvate = 5-O-(1-carboxyvinyl)-3-phosphoshikimate + phosphate [RHEA:21256]
Step 7 of 7: chorismate synthase (EC 4.2.3.5). Genes: aroC (ETD85_20185, A0A5S4GKC8)
  5-O-(1-carboxyvinyl)-3-phosphoshikimate = chorismate + phosphate [RHEA:21020]
